Organism: Epilithonimonas mollis. Proteins placed by automatic annotation (unreviewed entries).

Other members. Genes: efp (SAMN05444371_0800, A0A1M6P1C3)

Pathway: polypeptide chain elongation (protein biosynthesis) in Epilithonimonas mollis.
